UMP biosynthesis via de novo pathway in Gracilibacillus salitolerans

Class: Pyrimidine metabolism. Proteins placed by automatic annotation (unreviewed entries).

Sub-pathway: (S)-dihydroorotate from bicarbonate
Step 1 of 3: carbamoyl-phosphate synthase (glutamine-hydrolyzing) (EC 6.3.5.5); glutaminase (EC 3.5.1.2). Genes: carA (GI584_02990, A0A5Q2TG22), carA (GI584_10600, A0A5Q2TKN7)
  hydrogencarbonate + L-glutamine + 2 ATP + H2O = carbamoyl phosphate + L-glutamate + 2 ADP + phosphate + 2 H(+) [RHEA:18633]
  L-glutamine + H2O = L-glutamate + NH4(+) [RHEA:15889]
Step 1 of 3: carbamoyl-phosphate synthase (glutamine-hydrolyzing) (EC 6.3.5.5); carbamoyl-phosphate synthase (ammonia) (EC 6.3.4.16). Genes: carB (GI584_02995, A0A5Q2TG14), carB (GI584_10605, A0A5Q2TJZ2)
  hydrogencarbonate + L-glutamine + 2 ATP + H2O = carbamoyl phosphate + L-glutamate + 2 ADP + phosphate + 2 H(+) [RHEA:18633]
  hydrogencarbonate + NH4(+) + 2 ATP = carbamoyl phosphate + 2 ADP + phosphate + 2 H(+) [RHEA:18029]
Step 2 of 3: aspartate carbamoyltransferase (EC 2.1.3.2). Genes: pyrB (GI584_10590, A0A5Q2TMH5)
  carbamoyl phosphate + L-aspartate = N-carbamoyl-L-aspartate + phosphate + H(+) [RHEA:20013]
Step 3 of 3: dihydroorotase (EC 3.5.2.3). Genes: pyrC (GI584_10595, A0A5Q2THW2)
  (S)-dihydroorotate + H2O = N-carbamoyl-L-aspartate + H(+) [RHEA:24296]

Sub-pathway: orotate from (S)-dihydroorotate (NAD(+) route)
Step 1 of 1: dihydroorotate dehydrogenase (NAD(+)) (EC 1.3.1.14). Genes: pyrD (GI584_10615, A0A5Q2TKB2)
  (S)-dihydroorotate + NAD(+) = orotate + NADH + H(+) [RHEA:13513]
  (S)-dihydroorotate + A = orotate + AH2 [RHEA:18073]

Sub-pathway: UMP from orotate
Step 1 of 2: orotate phosphoribosyltransferase (EC 2.4.2.10). Genes: pyrE (GI584_10625, A0A5Q2TID4)
  orotidine 5'-phosphate + diphosphate = orotate + 5-phospho-alpha-D-ribose 1-diphosphate [RHEA:10380]
Step 2 of 2: orotidine-5'-phosphate decarboxylase (EC 4.1.1.23). Genes: pyrF (GI584_10620, A0A5Q2THW9)
  orotidine 5'-phosphate + H(+) = UMP + CO2 [RHEA:11596]

Not placed at a step:
Other members. Genes: pyrK (GI584_10610, A0A5Q2TK54)
